Organism: Schrenkiella parvula
Source: MapMan bin assignment (PLAZA 5.0)

Genes assigned to this bin (3):
- Sp4g23530
- Sp4g26160
- Sp4g23550

MapMan bin: Phytohormone action > ethylene > perception and signal transduction > signal modulator (ARGOS)
Identifier: 11.5.2.4
Parent bin: Phytohormone action > ethylene > perception and signal transduction
